Target: Izumo4
Organism: Rattus norvegicus (translated from human by orthology)
Evidence: text mining, prediction, high-throughput screens or automatic expansion of pathway diagrams; not curated as such by hand
Identifier: A0A8I5ZSN1

Text-mined or predicted regulation:
E2f4 regulates transcription of Izumo4 [HTRIdb, PAZAR, DoRothEA confidence D; PMID 17531812]
Transcription factors without a cited paper, each regulates transcription of Izumo4: A0A8I5ZMQ8, Egr1 [PAZAR, DoRothEA confidence D]; Ebf1 [ENCODE-proximal]; Srebf2 [ReMap, DoRothEA confidence D]